MapMan bin: Photosynthesis > CAM/C4 photosynthesis > phosphoenolpyruvate (PEP) carboxylase activity
Species: Spirodela polyrhiza
Database: MapMan bin assignment (MapMan store resource 545)
Identifier: 1.4.1
Parent bin: Photosynthesis > CAM/C4 photosynthesis
Child terms with annotated genes: Photosynthesis > CAM/C4 photosynthesis > phosphoenolpyruvate (PEP) carboxylase activity > PEP carboxylase (PPC) (3); Photosynthesis > CAM/C4 photosynthesis > phosphoenolpyruvate (PEP) carboxylase activity > regulatory PPC-phosphorylating kinase (PPCK) (1)

Photosynthesis > CAM/C4 photosynthesis > phosphoenolpyruvate (PEP) carboxylase activity > PEP carboxylase (PPC) (3):
- spipo14g0030900
- spipo18g0020200
- spipo19g0008900

Photosynthesis > CAM/C4 photosynthesis > phosphoenolpyruvate (PEP) carboxylase activity > regulatory PPC-phosphorylating kinase (PPCK) (1):
spipo1g0003700
